Pathway: Vitamin B6 metabolism - Mycobacterium seoulense
KEGG pathway mseo00750
Organism: Mycobacterium seoulense (Prokaryotes > Bacteria > Actinomycetota > Mycobacterium)
The steps and any description are KEGG's general ones. This genome's genes are matched to them by orthology.
Class: Metabolism > Metabolism of cofactors and vitamins

Reactions:
  2-Oxo-3-hydroxy-4-phosphobutanoate <=> O-Phospho-4-hydroxy-L-threonine. O-Phospho-4-hydroxy-L-threonine + 2-Oxoglutarate <=> 2-Oxo-3-hydroxy-4-phosphobutanoate + L-Glutamate (R05085, EC 2.6.1.52). Catalysed by phosphoserine aminotransferase: serC (MSEO_30860).
  Pyridoxine phosphate => Pyridoxal phosphate. Pyridoxine phosphate + Oxygen <=> Hydrogen peroxide + Pyridoxal phosphate (R00278, EC 1.4.3.5). Catalysed by pyridoxamine 5'-phosphate oxidase: pdxH (MSEO_30810).
  D-Ribose 5-phosphate + D-Glyceraldehyde 3-phosphate + L-Glutamine => Pyridoxal phosphate. D-Ribose 5-phosphate + D-Glyceraldehyde 3-phosphate + L-Glutamine <=> Pyridoxal phosphate + L-Glutamate + 3 H2O + Orthophosphate (R10089, EC 4.3.3.6). Catalysed by pyridoxal 5'-phosphate synthase pdxS subunit: pdxS (MSEO_07640); pyridoxal 5'-phosphate synthase pdxT subunit: pdxT (MSEO_07660).
  O-Phospho-4-hydroxy-L-threonine => 4-Hydroxy-L-threonine. O-Phospho-4-hydroxy-L-threonine + H2O <=> 4-Hydroxy-L-threonine + Orthophosphate (R05086, EC 4.2.3.1). Catalysed by threonine synthase: thrC (MSEO_24720).
  Pyridoxine <=> Pyridoxal. Pyridoxine + NADP+ <=> Pyridoxal + NADPH + H+ (R01708, EC 1.1.1.65). Catalysed by pyridoxine 4-dehydrogenase: MSEO_01960, MSEO_07540, MSEO_46940.
  Pyridoxine <=> Pyridoxal. Pyridoxine + Oxygen <=> Pyridoxal + Hydrogen peroxide (R01711, EC 1.4.3.5). Catalysed by pyridoxamine 5'-phosphate oxidase: pdxH.
  Pyridoxamine phosphate => Pyridoxal phosphate. Pyridoxamine phosphate + H2O + Oxygen <=> Pyridoxal phosphate + Ammonia + Hydrogen peroxide (R00277, EC 1.4.3.5). Catalysed by pyridoxamine 5'-phosphate oxidase: pdxH.
  Pyridoxamine <=> Pyridoxal. Pyridoxamine + H2O + Oxygen <=> Pyridoxal + Ammonia + Hydrogen peroxide (R01710, EC 1.4.3.5). Catalysed by pyridoxamine 5'-phosphate oxidase: pdxH.

Modules complete in this genome:
  Pyridoxal phosphate biosynthesis, R5P + glyceraldehyde-3P + glutamine => pyridoxal-P (M00916)
